Pathway: Bacterial secretion system - Mycobacterium basiliense
KEGG pathway mbai03070
Organism: Mycobacterium basiliense (Prokaryotes > Bacteria > Actinomycetota > Mycobacterium)
Genes are placed on KEGG's reference pathway by orthology. The organism may not use every step.
Class: Environmental Information Processing > Membrane transport

## Genes
* MB901379_01957: preprotein translocase subunit SecD [K03072]
* MB901379_01958: preprotein translocase subunit SecF [K03074]
* MB901379_00831: preprotein translocase subunit SecE [K03073]
* MB901379_02074: preprotein translocase subunit SecG [K03075]
* MB901379_00930: preprotein translocase subunit SecY [K03076]
* MB901379_01956: preprotein translocase subunit YajC [K03210]
* yidC (MB901379_04919): Oxa1Ec [K03217]
* MB901379_01198: preprotein translocase subunit SecA [K03070; EC 7.4.2.8]
* MB901379_02495: preprotein translocase subunit SecA [K03070; EC 7.4.2.8]
* ftsY (MB901379_01603): Signal recognition particle receptor FtsY [K03110]
* ffh (MB901379_01609): hypothetical protein [K03106; EC 3.6.5.4]
* tatA (MB901379_02852): Sec-independent protein translocase protein TatA [K03116]
* tatB (MB901379_03674): Sec-independent protein translocase protein TatB [K03117]
* tatC (MB901379_02851): Sec-independent protein translocase protein TatC [K03118]
